Organism: Mus musculus (translated from human by orthology)
Evidence: text mining, prediction, high-throughput screens or automatic expansion of pathway diagrams; not curated as such by hand

Text-mined or predicted regulation:
Phosphorylation at Ser166 by Cdk1 [KEA; PMID 17570479]

Target: Rprd1b
Identifier: Q9CSU0
Protein name: Regulation of nuclear pre-mRNA domain-containing protein 1B